Pathway: Autophagy - other - Cercocebus atys (sooty mangabey)
KEGG pathway caty04136
Organism: Cercocebus atys (sooty mangabey) (Eukaryotes > Animals > Mammals > Primates)
Genes are placed on KEGG's reference pathway by orthology. The organism may not use every step.
Class: Cellular Processes > Transport and catabolism

Interactions and regulation (reference wiring, genes placed by orthology)
* Key: -> activation, -| inhibition, => induced expression, =| repressed expression, --- binding, -+- dissociation, ..> indirect effect, -/- lost interaction, ... state change.
* RPTOR --- MTOR
* MTOR --- MLST8
* the complex of RPTOR + MTOR + MLST8 -| the complex of ULK2 + ATG13 + ATG101 (phosphorylation)
* the complex of RPTOR + MTOR + MLST8 -> IGBP1/105576812 [IGBP1]
* IGBP1/105576812 [IGBP1] -> PPP2CB/PPP2CA
* PPP2CB/PPP2CA -| the complex of ULK2 + ATG13 + ATG101 (dephosphorylation)
* ULK2 -> ATG13
* ATG13 --- ATG101
* PIK3C3 -> 1-Phosphatidyl-D-myo-inositol (phosphorylation)
* ATG10 -> ATG12
* ATG5 --- ATG12
* ATG16L1 --- the complex of ATG12 + ATG5
* the complex of ATG16L1 + ATG12 + ATG5 -> GABARAPL2/GABARAP/GABARAPL1 (indirect effect)
* the complex of ATG16L1 + ATG12 + ATG5 -> ATG3
* ATG3 -> GABARAPL2/GABARAP/GABARAPL1
* ATG4A group (ATG4A, ATG4B, ATG4C, ATG4D) -> GABARAPL2/GABARAP/GABARAPL1
* ATG4A group -| the complex of GABARAPL2/GABARAP/GABARAPL1 + Phosphatidylethanolamine
* ATG7 -> ATG12; GABARAPL2/GABARAP/GABARAPL1

Genes
* PIK3C3 (105592559): phosphatidylinositol 3-kinase catalytic subunit type 3 isoform X1 [K00914; EC 2.7.1.137]
* PPP2CB (105579128): serine/threonine-protein phosphatase 2A catalytic subunit beta isoform [K04382; EC 3.1.3.16]
* PPP2CA (105599769): serine/threonine-protein phosphatase 2A catalytic subunit alpha isoform isoform X1 [K04382; EC 3.1.3.16]
* MTOR (105580870): serine/threonine-protein kinase mTOR isoform X1 [K07203; EC 2.7.11.1]
* RPTOR (105588623): regulatory-associated protein of mTOR isoform X1 [K07204]
* MLST8 (105573457): target of rapamycin complex subunit LST8 [K08266]
* ULK2 (105593728): serine/threonine-protein kinase ULK2 isoform X1 [K08269; EC 2.7.11.1]
* ATG13 (105592799): autophagy-related protein 13 isoform X1 [K08331]
* PIK3R4 (105578339): phosphoinositide 3-kinase regulatory subunit 4 isoform X1 [K08333; EC 2.7.11.1]
* BECN2 (105574934): beclin-2 [K08334]
* BECN1 (105579690): beclin-1 isoform X1 [K08334]
* ATG12 (105590662): ubiquitin-like protein ATG12 isoform X1 [K08336]
* ATG7 (105585791): ubiquitin-like modifier-activating enzyme ATG7 isoform X1 [K08337]
* ATG5 (105588916): autophagy protein 5 [K08339]
* GABARAPL2 (105571854): gamma-aminobutyric acid receptor-associated protein-like 2 isoform X1 [K08341]
* GABARAP (105582643): gamma-aminobutyric acid receptor-associated protein [K08341]
* GABARAPL1 (105587999): gamma-aminobutyric acid receptor-associated protein-like 1 isoform X1 [K08341]
* ATG4A (105572411): cysteine protease ATG4A isoform X1 [K08342; EC 3.4.22.-]
* ATG4B (105577240): cysteine protease ATG4B isoform X1 [K08342; EC 3.4.22.-]
* ATG4C (105595943): cysteine protease ATG4C isoform X1 [K08342; EC 3.4.22.-]
* ATG4D (105601452): cysteine protease ATG4D isoform X1 [K08342; EC 3.4.22.-]
* ATG3 (105596266): ubiquitin-like-conjugating enzyme ATG3 isoform X1 [K08343]
* 105576812: immunoglobulin-binding protein 1 [K17606]
* IGBP1 (105586139): immunoglobulin-binding protein 1 [K17606]
* ATG10 (105599132): ubiquitin-like-conjugating enzyme ATG10 isoform X1 [K17888]
* ATG16L1 (105591639): autophagy-related protein 16-1 [K17890]
* ATG2A (105577472): autophagy-related protein 2 homolog A isoform X1 [K17906]
* ATG2B (105596658): autophagy-related protein 2 homolog B isoform X1 [K17906]
* ATG9B (105584735): autophagy-related protein 9 [K17907]
* ATG9A (105587034): autophagy-related protein 9 [K17907]
* WIPI1 (105577812): WD repeat domain phosphoinositide-interacting protein 1 [K17908]
* 105596945: WD repeat domain phosphoinositide-interacting protein 2-like [K17908]
* WIPI2 (105598330): WD repeat domain phosphoinositide-interacting protein 2 isoform X1 [K17908]
* ATG101 (105580322): autophagy-related protein 101 [K19730]
